MapMan bin: RNA biosynthesis > RNA polymerase III-dependent transcription > TFIIIc transcription factor complex > component TFC7/Tau55
Species: Schrenkiella parvula
Database: MapMan bin assignment (PLAZA 5.0)
Identifier: 15.4.4.5
Parent bin: RNA biosynthesis > RNA polymerase III-dependent transcription > TFIIIc transcription factor complex

Genes assigned to this bin (1):
- Sp6g27700
